Organism: Capsicum annuum
Source: MapMan bin assignment (PLAZA 5.0)

Genes assigned to this bin (1):
- CAN.G100.80

MapMan bin: Protein homeostasis > proteolysis > serine-type peptidase activities > S9-class plastidial glutamyl peptidase (CGEP)
Identifier: 19.4.2.10
Parent bin: Protein homeostasis > proteolysis > serine-type peptidase activities
